Lipoprotein biosynthesis (diacylglyceryl transfer) in Larkinella terrae

Class: Protein modification. Proteins placed by automatic annotation (unreviewed entries).

Member: phosphatidylglycerol--prolipoprotein diacylglyceryl transferase (EC 2.5.1.145). Genes: lgt (GJJ30_22740, A0A7K0EQN3), lgt (GJJ30_25065, A0A7K0ES00)
  L-cysteinyl-[prolipoprotein] + a 1,2-diacyl-sn-glycero-3-phospho-(1'-sn-glycerol) = an S-1,2-diacyl-sn-glyceryl-L-cysteinyl-[prolipoprotein] + sn-glycerol 1-phosphate + H(+) [RHEA:56712]
